Pathway: Folate biosynthesis - Methylovorus glucosotrophus
KEGG pathway mei00790
Organism: Methylovorus glucosotrophus (Prokaryotes > Bacteria > Betaproteobacteria > Methylovorus)
Projected from a reference pathway through KEGG orthologs, so not all of it need apply to this organism.
Class: Metabolism > Metabolism of cofactors and vitamins

Tetrahydrofolate biosynthesis, GTP => THF (module M00126, complete in this genome)
1) GTP => Formamidopyrimidine nucleoside triphosphate. GTP + H2O <=> Formamidopyrimidine nucleoside triphosphate (R00428, EC 3.5.4.16). Catalysed by GTP cyclohydrolase IB: Msip34_0595.
2) Formamidopyrimidine nucleoside triphosphate => 2,5-Diaminopyrimidine nucleoside triphosphate. Formamidopyrimidine nucleoside triphosphate + H2O <=> 2,5-Diaminopyrimidine nucleoside triphosphate + Formate (R05046, EC 3.5.4.16). Catalysed by GTP cyclohydrolase IB: Msip34_0595.
3) 2,5-Diaminopyrimidine nucleoside triphosphate <=> 2,5-Diamino-6-(5'-triphosphoryl-3',4'-trihydroxy-2'-oxopentyl)-amino-4-oxopyrimidine (R05048, EC 3.5.4.16). Catalysed by GTP cyclohydrolase IB: Msip34_0595.
4) 2,5-Diamino-6-(5'-triphosphoryl-3',4'-trihydroxy-2'-oxopentyl)-amino-4-oxopyrimidine => 7,8-Dihydroneopterin 3'-triphosphate. 7,8-Dihydroneopterin 3'-triphosphate + H2O <=> 2,5-Diamino-6-(5'-triphosphoryl-3',4'-trihydroxy-2'-oxopentyl)-amino-4-oxopyrimidine (R04639, EC 3.5.4.16). Catalysed by GTP cyclohydrolase IB: Msip34_0595.
5) 7,8-Dihydroneopterin 3'-triphosphate => Dihydroneopterin phosphate. 7,8-Dihydroneopterin 3'-triphosphate + H2O <=> Dihydroneopterin phosphate + Diphosphate (R04638, EC 3.6.1.67). Catalysed by dihydroneopterin triphosphate diphosphatase: Msip34_2449.
6) Dihydroneopterin phosphate => 7,8-Dihydroneopterin. Reaction R04621. No gene is listed for this step.
- Alternative to steps 5-6: 7,8-Dihydroneopterin 3'-triphosphate => 7,8-Dihydroneopterin. 7,8-Dihydroneopterin 3'-triphosphate + 3 H2O <=> 7,8-Dihydroneopterin + 3 Orthophosphate (R04620, EC 3.1.3.1). Catalysed by alkaline phosphatase: Msip34_1022.
7) 7,8-Dihydroneopterin => 6-(Hydroxymethyl)-7,8-dihydropterin. 7,8-Dihydroneopterin <=> Glycolaldehyde + 6-(Hydroxymethyl)-7,8-dihydropterin (R03504, EC 4.1.2.25). Catalysed by 7,8-dihydroneopterin aldolase/epimerase/oxygenase: Msip34_2386.
8) 6-(Hydroxymethyl)-7,8-dihydropterin => 6-Hydroxymethyl-7,8-dihydropterin diphosphate. ATP + 6-(Hydroxymethyl)-7,8-dihydropterin <=> AMP + 6-Hydroxymethyl-7,8-dihydropterin diphosphate (R03503, EC 2.7.6.3). Catalysed by 2-amino-4-hydroxy-6-hydroxymethyldihydropteridine diphosphokinase: Msip34_2165.
9) From the product of step 7: 6-(Hydroxymethyl)-7,8-dihydropterin => Dihydropteroate. 6-(Hydroxymethyl)-7,8-dihydropterin + 4-Aminobenzoate <=> Dihydropteroate + H2O (R03066, EC 2.5.1.15). Catalysed by dihydropteroate synthase: Msip34_1872.
10) From the product of step 8: 6-Hydroxymethyl-7,8-dihydropterin diphosphate => Dihydropteroate. 6-Hydroxymethyl-7,8-dihydropterin diphosphate + 4-Aminobenzoate <=> Diphosphate + Dihydropteroate (R03067, EC 2.5.1.15). Catalysed by dihydropteroate synthase: Msip34_1872.
11) Dihydropteroate => Dihydrofolate. ATP + Dihydropteroate + L-Glutamate <=> ADP + Orthophosphate + Dihydrofolate (R02237, EC 6.3.2.12, 6.3.2.17). Catalysed by dihydrofolate synthase / folylpolyglutamate synthase: Msip34_1543.
12) Dihydrofolate <=> Tetrahydrofolate. Tetrahydrofolate + NAD+ <=> Dihydrofolate + NADH + H+ (R00936, EC 1.5.1.3). Catalysed by dihydrofolate reductase: Msip34_0885. Alternatively: Tetrahydrofolate + NADP+ <=> Dihydrofolate + NADPH + H+ (R00939, EC 1.5.1.3). Catalysed by dihydrofolate reductase: Msip34_0885.

PreQ1 biosynthesis, GTP => 7-Aminomethyl-7-deazaguanine (module M00988, complete in this genome)
1) GTP => Formamidopyrimidine nucleoside triphosphate. Reaction R00428 (Msip34_0595), as in step 1 of module M00126.
2) Formamidopyrimidine nucleoside triphosphate => 2,5-Diaminopyrimidine nucleoside triphosphate. Reaction R05046 (Msip34_0595), as in step 2 of module M00126.
3) 2,5-Diaminopyrimidine nucleoside triphosphate => 2,5-Diamino-6-(5'-triphosphoryl-3',4'-trihydroxy-2'-oxopentyl)-amino-4-oxopyrimidine. Reaction R05048 (Msip34_0595), as in step 3 of module M00126.
4) 2,5-Diamino-6-(5'-triphosphoryl-3',4'-trihydroxy-2'-oxopentyl)-amino-4-oxopyrimidine => 7,8-Dihydroneopterin 3'-triphosphate. Reaction R04639 (Msip34_0595), as in step 4 of module M00126.
5) 7,8-Dihydroneopterin 3'-triphosphate => 6-Carboxy-5,6,7,8-tetrahydropterin. 7,8-Dihydroneopterin 3'-triphosphate + H2O <=> 6-Carboxy-5,6,7,8-tetrahydropterin + Acetaldehyde + Triphosphate (R09959, EC 4.1.2.50). Catalysed by 6-pyruvoyltetrahydropterin/6-carboxytetrahydropterin synthase: Msip34_1443.
6) 6-Carboxy-5,6,7,8-tetrahydropterin => 7-Carboxy-7-carbaguanine. 6-Carboxy-5,6,7,8-tetrahydropterin <=> 7-Carboxy-7-carbaguanine + Ammonia (R10002, EC 4.3.99.3). Catalysed by 7-carboxy-7-deazaguanine synthase: Msip34_2396.
7) 7-Carboxy-7-carbaguanine => 7-Cyano-7-carbaguanine. 2 ATP + Ammonia + 7-Carboxy-7-carbaguanine <=> 2 AMP + 2 Diphosphate + 7-Cyano-7-carbaguanine (R09978, EC 6.3.4.20). Catalysed by 7-cyano-7-deazaguanine synthase: Msip34_2395.
8) 7-Cyano-7-carbaguanine => 7-Aminomethyl-7-carbaguanine. 7-Aminomethyl-7-carbaguanine + 2 NADP+ <=> 7-Cyano-7-carbaguanine + 2 NADPH + 2 H+ (R07605, EC 1.7.1.13). Catalysed by 7-cyano-7-deazaguanine reductase: Msip34_1315.

Molybdenum cofactor biosynthesis, GTP => molybdenum cofactor (module M00880, complete in this genome)
1) GTP => (8S)-3',8-Cyclo-7,8-dihydroguanosine 5'-triphosphate. GTP + S-Adenosyl-L-methionine + Reduced acceptor <=> (8S)-3',8-Cyclo-7,8-dihydroguanosine 5'-triphosphate + 5'-Deoxyadenosine + L-Methionine + Acceptor (R09394, EC 4.1.99.22). Catalysed by GTP 3',8-cyclase: Msip34_2329.
2) (8S)-3',8-Cyclo-7,8-dihydroguanosine 5'-triphosphate => Precursor Z. (8S)-3',8-Cyclo-7,8-dihydroguanosine 5'-triphosphate + H2O <=> Precursor Z + Diphosphate (R11372, EC 4.6.1.17). Catalysed by cyclic pyranopterin monophosphate synthase: Msip34_0211.
3) Precursor Z => Molybdopterin. Precursor Z + 2 Thiocarboxy-[sulfur-carrier protein] <=> Molybdopterin + 2 Sulfur-carrier protein (R09395, EC 2.8.1.12). Catalysed by molybdopterin synthase catalytic subunit: Msip34_1730.
4) Molybdopterin => Adenylated molybdopterin. ATP + Molybdopterin <=> Diphosphate + Adenylated molybdopterin (R09726, EC 2.7.7.75). Catalysed by molybdopterin adenylyltransferase: Msip34_2185.
5) Adenylated molybdopterin => Molybdoenzyme molybdenum cofactor. Adenylated molybdopterin + Molybdate <=> Molybdoenzyme molybdenum cofactor + AMP + H2O (R09735, EC 2.10.1.1). Catalysed by molybdopterin molybdotransferase: Msip34_2332.

Further reactions
- GTP => 2,5-Diamino-6-(5-phospho-D-ribosylamino)pyrimidin-4(3H)-one. GTP + 4 H2O <=> Formate + 2,5-Diamino-6-(5-phospho-D-ribosylamino)pyrimidin-4(3H)-one + 2 Orthophosphate (R00425, EC 3.5.4.25). Catalysed by GTP cyclohydrolase II: Msip34_1959, Msip34_1926; 3,4-dihydroxy 2-butanone 4-phosphate synthase / GTP cyclohydrolase II: Msip34_0631.
- 7,8-Dihydroneopterin 3'-triphosphate => 6-Pyruvoyltetrahydropterin. 7,8-Dihydroneopterin 3'-triphosphate <=> 6-Pyruvoyltetrahydropterin + Triphosphate (R04286, EC 4.2.3.12). Catalysed by 6-pyruvoyltetrahydropterin/6-carboxytetrahydropterin synthase: Msip34_1443.
- 7,8-Dihydroneopterin => 7,8-Dihydroxanthopterin. 7,8-Dihydroneopterin + Oxygen <=> 7,8-Dihydroxanthopterin + Formate + Glycolaldehyde (R11037, EC 1.13.11.81). Catalysed by 7,8-dihydroneopterin aldolase/epimerase/oxygenase: Msip34_2386.
- 7,8-Dihydroneopterin <=> 7,8-Dihydromonapterin (R11073, EC 5.1.99.8). Catalysed by 7,8-dihydroneopterin aldolase/epimerase/oxygenase: Msip34_2386.
- Dihydrofolate <=> Folate. Dihydrofolate + NAD+ <=> Folate + NADH + H+ (R02235, EC 1.5.1.3). Catalysed by dihydrofolate reductase: Msip34_0885.
- Folate => Tetrahydrofolate. Tetrahydrofolate + 2 NAD+ <=> Folate + 2 NADH + 2 H+ (R00937, EC 1.5.1.3). Catalysed by dihydrofolate reductase: Msip34_0885.
- Tetrahydrofolate <=> THF-L-glutamate. ATP + Tetrahydrofolate + L-Glutamate <=> ADP + Orthophosphate + THF-L-glutamate (R00942, EC 6.3.2.17). Catalysed by dihydrofolate synthase / folylpolyglutamate synthase: Msip34_1543.
- Folate => Tetrahydrofolate. Tetrahydrofolate + 2 NADP+ <=> Folate + 2 NADPH + 2 H+ (R00940, EC 1.5.1.3). Catalysed by dihydrofolate reductase: Msip34_0885.
- Dihydrofolate <=> Folate. Dihydrofolate + NADP+ <=> Folate + NADPH + H+ (R02236, EC 1.5.1.3). Catalysed by dihydrofolate reductase: Msip34_0885.
- 4a-Hydroxytetrahydrobiopterin => Dihydrobiopterin. 4a-Hydroxytetrahydrobiopterin <=> Dihydrobiopterin + H2O (R04734, EC 4.2.1.96). Catalysed by 4a-hydroxytetrahydrobiopterin dehydratase: Msip34_1489.
- 7,8-Dihydrobiopterin => Tetrahydrobiopterin. Tetrahydrobiopterin + NADP+ <=> 7,8-Dihydrobiopterin + NADPH + H+ (R11765, EC 1.5.1.3, 1.5.1.33). Catalysed by dihydrofolate reductase: Msip34_0885; pteridine reductase: Msip34_0246.
- Molybdoenzyme molybdenum cofactor => Guanylyl molybdenum cofactor. Molybdoenzyme molybdenum cofactor + GTP <=> Guanylyl molybdenum cofactor + Diphosphate (R11581, EC 2.7.7.77). Catalysed by molybdenum cofactor guanylyltransferase: Msip34_2330.
- Molybdoenzyme molybdenum cofactor => Cytidylyl molybdenum cofactor. Molybdoenzyme molybdenum cofactor + CTP <=> Cytidylyl molybdenum cofactor + Diphosphate (R11582, EC 2.7.7.76). Catalysed by molybdenum cofactor cytidylyltransferase: Msip34_1373.
- Chorismate => 4-Amino-4-deoxychorismate. Chorismate + L-Glutamine <=> 4-Amino-4-deoxychorismate + L-Glutamate (R01716, EC 2.6.1.85). Catalysed by para-aminobenzoate synthetase component I: Msip34_1491.
- 4-Amino-4-deoxychorismate => 4-Aminobenzoate. 4-Amino-4-deoxychorismate <=> 4-Aminobenzoate + Pyruvate (R05553, EC 4.1.3.38). Catalysed by 4-amino-4-deoxychorismate lyase: Msip34_1383.
- Biopterin => Tetrahydrobiopterin. Tetrahydrobiopterin + 2 NADP+ <=> Biopterin + 2 NADPH + 2 H+ (R01812, EC 1.5.1.33). Catalysed by pteridine reductase: Msip34_0246.
- 5,6,7,8-Tetrahydromethanopterin => Tetrahydrosarcinapterin. ATP + 5,6,7,8-Tetrahydromethanopterin + L-Glutamate <=> ADP + Orthophosphate + Tetrahydrosarcinapterin (R09594, EC 6.3.2.33). Catalysed by tetrahydromethanopterin:alpha-L-glutamate ligase: Msip34_1501.
- 7,8-Dihydromethanopterin => 5,6,7,8-Tetrahydromethanopterin. 5,6,7,8-Tetrahydromethanopterin + Acceptor <=> 7,8-Dihydromethanopterin + Reduced acceptor (R10802, EC 1.5.99.15). Catalysed by dihydromethanopterin reductase (acceptor): Msip34_1685.
- 5-Phospho-alpha-D-ribose 1-diphosphate + 4-Hydroxybenzoate => 4-(beta-D-Ribofuranosyl)phenol 5'-phosphate. 5-Phospho-alpha-D-ribose 1-diphosphate + 4-Hydroxybenzoate <=> 4-(beta-D-Ribofuranosyl)phenol 5'-phosphate + CO2 + Diphosphate (R11102, EC 2.4.2.54). Catalysed by beta-ribofuranosylaminobenzene 5'-phosphate synthase: Msip34_1505.
- Biopterin => 7,8-Dihydrobiopterin. 7,8-Dihydrobiopterin + NADP+ <=> Biopterin + NADPH + H+ (R12644, EC 1.5.1.33). Catalysed by pteridine reductase: Msip34_0246.
- THF-polyglutamate <=> THF-polyglutamate. ATP + THF-polyglutamate(n) + L-Glutamate <=> ADP + Orthophosphate + THF-polyglutamate(n+1) (R04241, EC 6.3.2.17). Catalysed by dihydrofolate synthase / folylpolyglutamate synthase: Msip34_1543.

Modules complete in this genome
- Tetrahydrofolate biosynthesis, GTP => THF (M00126)
- Molybdenum cofactor biosynthesis, GTP => molybdenum cofactor (M00880)
- PreQ1 biosynthesis, GTP => 7-Aminomethyl-7-deazaguanine (M00988)
